Organism: Lupinus albus
Source: MapMan bin assignment (PLAZA 5.0)

Genes assigned to this bin (12):
Lalb_Chr18g0046891, Lalb_Chr08g0235761, Lalb_Chr11g0073991, Lalb_Chr12g0200341, Lalb_Chr14g0370351, Lalb_Chr07g0181391, Lalb_Chr01g0015571, Lalb_Chr11g0070361, Lalb_Chr17g0345861, Lalb_Chr11g0070351, Lalb_Chr13g0299201, Lalb_Chr02g0146501

MapMan bin: Carbohydrate metabolism > sucrose metabolism > degradation > sucrose synthase
Identifier: 3.1.4.2
Parent bin: Carbohydrate metabolism > sucrose metabolism > degradation
